Mycolic acid biosynthesis - Tateyamaria sp. SN3-11
KEGG pathway tate00074
Organism: Tateyamaria sp. SN3-11 (Prokaryotes > Bacteria > Alphaproteobacteria > Tateyamaria)
Genes are placed on KEGG's reference pathway by orthology. The organism may not use every step.
Only part of this genome's gene assignments is listed here.
Class: Metabolism > Lipid metabolism

[Reactions]
  Apo-[acyl-carrier protein] => Acyl-carrier protein. CoA + Apo-[acyl-carrier protein] <=> Adenosine 3',5'-bisphosphate + Acyl-carrier protein (R01625, EC 2.7.8.7). Catalysed by holo-[acyl-carrier protein] synthase: acpS (ACMHLQ_15535).
